Phosphatidylethanolamine biosynthesis in Phytopseudomonas argentinensis

Class: Phospholipid metabolism. Proteins placed by automatic annotation (unreviewed entries).

Sub-pathway: phosphatidylethanolamine from CDP-diacylglycerol
Step 2 of 2: phosphatidylserine decarboxylase (EC 4.1.1.65). Genes: psd (SAMN05216602_1637, A0A1I3IE75)
  a 1,2-diacyl-sn-glycero-3-phospho-L-serine + H(+) = a 1,2-diacyl-sn-glycero-3-phosphoethanolamine + CO2 [RHEA:20828]
